Organism: Aegilops tauschii
Source: MapMan bin assignment (PLAZA 5.0)

Genes assigned to this bin (4):
AET2Gv20728000, AET1Gv20728800, AET5Gv20986200, AET4Gv20465400

MapMan bin: Vesicle trafficking > Golgi-ER retrograde trafficking > protein cargo receptor activities > cargo receptor (ERV-A)
Identifier: 22.2.2.1
Parent bin: Vesicle trafficking > Golgi-ER retrograde trafficking > protein cargo receptor activities
